Model Exported from COBRA Toolbox (emilpaulitz/PCM): Riboflavin metabolism
Organism: Adiantum capillus-veneris
11 reactions and 3 genes.

- NADP+ + Reduced FMN <-> NADPH + H+, proton + FMN; Riboflavin-5-phosphate in the chloroplast. FMNH2:NADP+ oxidoreductase (EC 1.5.1.38, 1.5.1.39), encoded by Potri.007G057200 or Potri.005G112900. Evidence and GPR from Uniprot or BRENDA
- Adenosine 5-triphosphate + H+, proton + FMN; Riboflavin-5-phosphate -> Diphosphate, Pyrophosphate + FAD; Flavin adenine dinucleotide in the chloroplast. FAD synthase; 2.7.7.2, no gene assigned.
- 4 H2O, water + Guanosine triphosphate <-> 2 Orthophosphate + Formate + H+, proton + 2,5-Diamino-6-(5-phospho-D-ribosylamino)pyrimidin-4(3H)-one in the chloroplast. GTP 7,8-8,9-dihydrolase (diphosphate-forming) (EC 3.5.4.25), encoded by LOC147444590.
- H2O, water + 5-Amino-6-(5'-phospho-D-ribitylamino)uracil <-> Orthophosphate + 2 H+, proton + 5-Amino-6-(1-D-ribitylamino)uracil in the chloroplast. 5-amino-6-(5-phospho-D-ribitylamino)uracil phosphohydrolase (EC 3.1.3.104), no gene assigned.
- H+, proton + Ribulose 5-phosphate -> Formate + L-3,4-Dihydroxybutan-2-one 4-phosphate in the chloroplast. D-ribulose 5-phosphate formate-lyase (L-3,4-dihydroxybutan-2-one 4-phosphate-forming) (EC 4.1.99.12), encoded by LOC147444590.
- 5-Amino-6-(1-D-ribitylamino)uracil + L-3,4-Dihydroxybutan-2-one 4-phosphate <-> 2 H2O, water + Orthophosphate + 2 H+, proton + 6,7-Dimethyl-8-(D-ribityl)lumazine in the chloroplast. lumazine synthase; 2.5.1.78, no gene assigned.
- H2O, water + H+, proton + 2,5-Diamino-6-(5-phospho-D-ribosylamino)pyrimidin-4(3H)-one -> Ammonia + 5-Amino-6-(5'-phosphoribosylamino)uracil in the chloroplast. diaminohydroxyphosphoribosylaminopyrimidine deaminase; 3.5.4.26, no gene assigned.
- NADPH + H+, proton + 5-Amino-6-(5'-phosphoribosylamino)uracil -> NADP+ + 5-Amino-6-(5'-phospho-D-ribitylamino)uracil in the chloroplast. aminodioxyphosphoribosylaminopyrimidine reductase; 1.1.1.193, no gene assigned.
- Adenosine 5-triphosphate + H+, proton + Riboflavin -> Adenosine 5-diphosphate + FMN; Riboflavin-5-phosphate in the chloroplast. riboflavin kinase; 2.7.1.26, no gene assigned.
- 2 6,7-Dimethyl-8-(D-ribityl)lumazine -> 5-Amino-6-(1-D-ribitylamino)uracil + Riboflavin in the chloroplast. riboflavin synthase; 2.5.1.9, no gene assigned.
- Riboflavin [chloroplast] -> Riboflavin [cytosol]. riboflavin transporter, no gene assigned. Riboflavin produced in chloroplasts and metabolized in plastid, cytosol, mitochondrion according to Sandoval et al 2008 ( 10.1074/jbc.M803416200 )